DTTP biosynthesis in Paroceanicella profunda

Class: Pyrimidine metabolism. Proteins placed by automatic annotation (unreviewed entries).

Member: thymidylate synthase (FAD) (EC 2.1.1.148). Genes: thyX (FDP22_06005, A0A5B8FXS9)
  dUMP + (6R)-5,10-methylene-5,6,7,8-tetrahydrofolate + NADPH + H(+) = dTMP + (6S)-5,6,7,8-tetrahydrofolate + NADP(+) [RHEA:29043]
